Ribosome - Pleomorphochaeta caudata JCM 31475
KEGG pathway pcah03010
Organism: Pleomorphochaeta caudata JCM 31475 (Prokaryotes > Bacteria > Spirochaetota > Spirochaetales)
Derived from the reference map by orthology, which does not show that the pathway is active here.
Only part of this genome's gene assignments is listed here.
Class: Genetic Information Processing > Translation

## Genes
  rplK (JCM31475_05900): large subunit ribosomal protein L11 [K02867]
  rpmB (JCM31475_21310): large subunit ribosomal protein L28 [K02902]
  rpmG (JCM31475_05930): large subunit ribosomal protein L33 [K02913]
  rpsS (JCM31475_05760): small subunit ribosomal protein S19 [K02965]
